# Glycerophospholipid metabolism - Pseudomonas kermanshahensis
KEGG pathway pkm00564
Organism: Pseudomonas kermanshahensis (Prokaryotes > Bacteria > other Gammaproteobacteria > Pseudomonas)
Genes are placed on KEGG's reference pathway by orthology. The organism may not use every step.
Only part of this genome's gene assignments is listed here.
Class: Metabolism > Lipid metabolism

## Phosphatidylethanolamine (PE) biosynthesis, PA => PS => PE (module M00093, complete in this genome)
1) Phosphatidate => CDP-diacylglycerol. CTP + Phosphatidate <=> Diphosphate + CDP-diacylglycerol (R01799, EC 2.7.7.41). Catalysed by phosphatidate cytidylyltransferase: PZ739_05685, PZ739_23965.
2) CDP-diacylglycerol => Phosphatidylserine. CDP-diacylglycerol + L-Serine <=> CMP + Phosphatidylserine (R01800, EC 2.7.8.8). Catalysed by CDP-diacylglycerol---serine O-phosphatidyltransferase: pssA (PZ739_16350); CDP-diacylglycerol---serine O-phosphatidyltransferase: pssA (PZ739_24065).
3) Phosphatidylserine => Phosphatidylethanolamine. Phosphatidylserine <=> Phosphatidylethanolamine + CO2 (R02055, EC 4.1.1.65). Catalysed by phosphatidylserine decarboxylase: asd (PZ739_25240).

## Further reactions
  1,2-Diacyl-sn-glycerol => Phosphatidate. ATP + 1,2-Diacyl-sn-glycerol <=> ADP + Phosphatidate (R02240, EC 2.7.1.107). Catalysed by diacylglycerol kinase (ATP): PZ739_06115.
  sn-Glycero-3-phosphocholine => sn-Glycerol 3-phosphate + Choline. sn-Glycero-3-phosphocholine + H2O <=> Choline + sn-Glycerol 3-phosphate (R01030, EC 3.1.4.46). Catalysed by glycerophosphoryl diester phosphodiesterase: PZ739_08310.
  sn-Glycerol 3-phosphate <=> Glycerone phosphate. sn-Glycerol 3-phosphate + NAD+ <=> Glycerone phosphate + NADH + H+ (R00842, EC 1.1.1.94). Catalysed by glycerol-3-phosphate dehydrogenase (NAD(P)+): PZ739_19440.
  1-Acyl-sn-glycerol 3-phosphate => Phosphatidate. Phosphatidate + CoA <=> 1-Acyl-sn-glycerol 3-phosphate + Acyl-CoA (R02241, EC 2.3.1.51). Catalysed by 1-acyl-sn-glycerol-3-phosphate acyltransferase: PZ739_00065, PZ739_07135.
  sn-Glycerol 3-phosphate <=> Glycerone phosphate. sn-Glycerol 3-phosphate + NADP+ <=> Glycerone phosphate + NADPH + H+ (R00844, EC 1.1.1.94). Catalysed by glycerol-3-phosphate dehydrogenase (NAD(P)+): PZ739_19440.
  sn-Glycerol 3-phosphate <=> Glycerone phosphate. sn-Glycerol 3-phosphate + FAD <=> Glycerone phosphate + FADH2 (R00848, EC 1.1.5.3). Catalysed by glycerol-3-phosphate dehydrogenase: glpD (PZ739_22295).
  sn-Glycerol 3-phosphate => 1-Acyl-sn-glycerol 3-phosphate. sn-Glycerol 3-phosphate + Acyl-CoA <=> 1-Acyl-sn-glycerol 3-phosphate + CoA (R00851, EC 2.3.1.15). Catalysed by glycerol-3-phosphate O-acyltransferase: plsB (PZ739_05585).
  sn-Glycerol 3-phosphate => CDP-glycerol. CTP + sn-Glycerol 3-phosphate <=> Diphosphate + CDP-glycerol (R00856, EC 2.7.7.39). Catalysed by glycerol-3-phosphate cytidylyltransferase: tagD (PZ739_06930).
  sn-Glycerol 3-phosphate => 1-Acyl-sn-glycerol 3-phosphate. Acyl phosphate + sn-Glycerol 3-phosphate <=> 1-Acyl-sn-glycerol 3-phosphate + Orthophosphate (R12241, EC 2.3.1.275). Catalysed by acyl phosphate:glycerol-3-phosphate acyltransferase: plsY (PZ739_02020).
  Ethanolamine <=> Acetaldehyde. Ethanolamine <=> Acetaldehyde + Ammonia (R00749, EC 4.3.1.7). Catalysed by ethanolamine ammonia-lyase large subunit: PZ739_02830; ethanolamine ammonia-lyase small subunit: eutC (PZ739_02825).
  sn-Glycero-3-phosphoethanolamine => Ethanolamine + sn-Glycerol 3-phosphate. sn-Glycero-3-phosphoethanolamine + H2O <=> Ethanolamine + sn-Glycerol 3-phosphate (R01470, EC 3.1.4.46). Catalysed by glycerophosphoryl diester phosphodiesterase: PZ739_08310.
  CDP-diacylglycerol => Phosphatidylglycerophosphate. CDP-diacylglycerol + sn-Glycerol 3-phosphate <=> CMP + Phosphatidylglycerophosphate (R01801, EC 2.7.8.5). Catalysed by CDP-diacylglycerol---glycerol-3-phosphate 3-phosphatidyltransferase: pgsA (PZ739_19040).
  Phosphatidylglycerophosphate => Phosphatidylglycerol. Phosphatidylglycerophosphate + H2O <=> Phosphatidylglycerol + Orthophosphate (R02029, EC 3.1.3.27). Catalysed by phosphatidylglycerophosphatase A: PZ739_02720.
  Phosphatidylglycerol => Cardiolipin. 2 Phosphatidylglycerol <=> Cardiolipin + Glycerol (R07390, EC 2.7.8.-). Catalysed by cardiolipin synthase A/B: PZ739_22940.

## Other genes on the map
  PZ739_26410: haloacid dehalogenase-like hydrolase [K21830; EC 3.1.3.75]

## Modules complete in this genome
  Phosphatidylethanolamine (PE) biosynthesis, PA => PS => PE (M00093)
